Methylglyoxal degradation in Conidiobolus coronatus NRRL 28638

Class: Secondary metabolite metabolism. Proteins placed by automatic annotation (unreviewed entries).

Sub-pathway: (R)-lactate from methylglyoxal
Step 2 of 2: hydroxyacylglutathione hydrolase (EC 3.1.2.6). Genes: CONCODRAFT_80712 (A0A137NSC8)
  an S-(2-hydroxyacyl)glutathione + H2O = a 2-hydroxy carboxylate + glutathione + H(+) [RHEA:21864]
